MapMan bin: Vesicle trafficking > ER export trafficking > Coat protein II (COPII) coatomer machinery > coat protein recruiting
Species: Lotus japonicus
Database: MapMan bin assignment (PLAZA 5.0)
Identifier: 22.1.1.2
Parent bin: Vesicle trafficking > ER export trafficking > Coat protein II (COPII) coatomer machinery
Child terms with annotated genes: Vesicle trafficking > ER export trafficking > Coat protein II (COPII) coatomer machinery > coat protein recruiting > small GTPase (Sar1) (4); Vesicle trafficking > ER export trafficking > Coat protein II (COPII) coatomer machinery > coat protein recruiting > guanyl-nucleotide exchange factor (Sec12) (2); Vesicle trafficking > ER export trafficking > Coat protein II (COPII) coatomer machinery > coat protein recruiting > Sar1-GTPase-regulating protein (Sec16) (2)

Vesicle trafficking > ER export trafficking > Coat protein II (COPII) coatomer machinery > coat protein recruiting > small GTPase (Sar1) (4):
Lj5g0012226 Lj1g0009477 Lj6g0021970 Lj4g0016267

Vesicle trafficking > ER export trafficking > Coat protein II (COPII) coatomer machinery > coat protein recruiting > guanyl-nucleotide exchange factor (Sec12) (2):
Lj4g0026372, Lj5g0010526

Vesicle trafficking > ER export trafficking > Coat protein II (COPII) coatomer machinery > coat protein recruiting > Sar1-GTPase-regulating protein (Sec16) (2):
Lj2g0019854, Lj4g0020557
